Predicted complex BAG3-CRYAA-SACK1D
Organism: Homo sapiens
Complex Portal accession: CPX-14849

Components:
BAG3 (BAG family molecular chaperone regulator 3, UniProt O95817)
CRYAA (Alpha-crystallin A chain, UniProt P02489)
SACK1D (Scaffolding CK1 anchoring protein D, UniProt Q9H4H8)

hu.MAP: huMAP3_05910.1
Evidence: machine learning method evidence used in automatic assertion (ECO:0008004)